# Biosynthesis of siderophore group nonribosomal peptides - Corynebacterium uterequi
KEGG pathway cut01053
Organism: Corynebacterium uterequi (Prokaryotes > Bacteria > Actinomycetota > Corynebacterium)
The steps and any description are KEGG's general ones. This genome's genes are matched to them by orthology.
Class: Metabolism > Metabolism of terpenoids and polyketides

Reactions:
  Chorismate <=> Isochorismate (R01717, EC 5.4.4.2). Catalysed by isochorismate synthase: menF (CUTER_04775).
  2,3-Dihydroxybenzoate => Enterochelin. 6 ATP + 3 2,3-Dihydroxybenzoate + 3 L-Serine <=> Enterochelin + 6 AMP + 6 Diphosphate (R07644, EC 6.3.2.14). Catalysed by enterobactin synthetase component D / holo-[acyl-carrier protein] synthase: CUTER_06680.
